CRISPR-Cas system in Zhongshania aliphaticivorans SM-2

Genome GCF_001586255.1 (Gammaproteobacteria); 7 of 46 orthologous groups present.

- Cas1, CRISPR-Cas system-associated integrase Cas1 (COG1518): AZF00_RS06400 (WP_008247101.1, 315 aa)
- Csa3, CRISPR-associated protein Csa3, CARF domain (COG3415): AZF00_RS08835 (WP_062383594.1, 341 aa)
- Cas3f, CRISPR-Cas type I-F system-associated endonuclease/helicase Cas3f, fused to Cas2 domain (COG5932): AZF00_RS06415 (WP_062383434.1, 1109 aa)
- Cas5f, CRISPR-Cas system type I-F effector complex subunit Cas5f/Csy2,  RAMP superfamily (COG5933): AZF00_RS06425 (WP_008247106.1, 310 aa)
- Cas6f, CRISPR-Cas system endoribonuclease Cas6f/Csy4, RAMP superfamily (COG5935): AZF00_RS06435 (WP_008247108.1, 188 aa)
- Cas7f, CRISPR-Cas system type I-F effector complex subunit Cas7f/Csy3,  RAMP superfamily (COG5936): AZF00_RS06430 (WP_008247107.1, 334 aa)
- Cas8f, CRISPR-Cas system type I-F effector complex large subunit Cas8f (COG5943): AZF00_RS06420 (WP_008247105.1, 456 aa)
Not found in this genome: Cas3 (COG1203), Csm5 (COG1332), Cmr4 (COG1336), Csm3 (COG1337), Cas2 (COG1343), Cas10 (COG1353), Cmr1 (COG1367), Csm2 (COG1421), Cas4 (COG1468), Csx1 (COG1517), Csm4 (COG1567), Cas6 (COG1583), Cmr6 (COG1604), Cas5 (COG1688), Cmr3 (COG1769), Cas7 (COG1857), Cas3 (COG2254), Cmr5 (COG3337), Cas9 (COG3513), Cas7 (COG3649), Csm6 (COG4006), Cas4 (COG4343), Cas6a (COG5551), Cas10d (COG5930), Cas12a (COG5931), Cas6e (COG5934), Cas8a4 (COG5937), Cas8b1 (COG5938), Cas8b2 (COG5939), Cas8b3 (COG5940), Cas8c (COG5941), Cas8e (COG5942), Cas8g1 (COG5944), Csb1gr7 (COG5945), Csb5gr5 (COG5946), Csc1gr5 (COG5947), Csc2gr7 (COG5948), Cse2gr11 (COG5949), Csx10gr5 (COG5950)
